Trehalose biosynthesis in Allostigmatella aurantiaca DW4/3-1

Class: Glycan biosynthesis. Proteins placed by automatic annotation (unreviewed entries).

Member: trehalose-phosphatase (EC 3.1.3.12). Genes: STAUR_1866 (E3FV32)
  alpha,alpha-trehalose 6-phosphate + H2O = alpha,alpha-trehalose + phosphate [RHEA:23420]
Other members. Genes: STAUR_3656 (E3FF77), treZ (STAUR_7824, Q099D1)
